photorespiration

Organism: Aquilegia coerulea
Source: AcoeruleaCyc enzyme list, placed on PMN pathways by enzyme name (computationally predicted pathway/genome database)

Identifier: PWY-181
Synonyms: C2 photorespiratory carbon oxidation cycle; PCO cycle
Pathway class: Photosynthesis
Linked pathways: glycolate -> glycolate and glyoxylate degradation II; hydrogen peroxide -> superoxide radicals degradation; 3-phospho-D-glycerate -> Calvin-Benson-Bassham cycle; D-ribulose-1,5-bisphosphate -> Calvin-Benson-Bassham cycle
Evidence in the reference record: computational

Summary (from the reference record of this pathway):
General Information: Rubisco (ribulose bisphosphate carboxylase/oxygenase) is a bifunctional enzyme that catalyzes both the carboxylation and oxygenation of D-ribulose-1,5-bisphosphate (RuBP). The carboxylation process is generally known as CO2 fixation (Calvin-Benson-Bassham cycle) whereas the oxygenation process is known as photorespiration (this pathway). Oxygenation of RuBP leads to the production of one molecule of 3-phospho-D-glycerate and one of 2-phosphoglycolate. The two substrates (O2 and CO2) are competitive with regard to rubisco, so that an increase in CO2 concentration inhibits oxygenation and vice versa. Another important factor influencing the rate of oxygenation is temperature. Photorespiration is enhanced by high temperature. The reasons for this are twofold: (i) as temperatures increase the solubility of CO2 diminishes more rapidly than that of O2 and (ii) the specificity factor (Ω) of Rubisco (which represents a measure of the relative specificity of CO2 with O2) decreases with increasing temperatures between 7°C and 35°C. Under conditions of low CO2 and high O2 concentrations, RuBP is oxidized to 3-phosphoglycerate and 2-phosphoglycolate. The latter cannot be used in the Calvin-Benson-Bassham cycle and, instead, is salvaged in the photorespiration pathway. This salvage pathway involves three types of organelles: chloroplasts, peroxisomes and mitochondria. The main features of this pathway include: (i) the conversion of two-carbon molecule, 2-phosphoglycolate, into glycine; (ii) the decarboxylation of two glycines, which generates serine, CO2 and NH3; and (iii) the conversion of the three-carbon serine into 3-phosphoglycerate, which re-enters the CO2 fixation Calvin-Benson-Bassham cycle. The first step of the pathway involves the dephosphorylation of 2-phosphoglycolate, which not only recycles Pi within the chloroplast but also prevents accumulation of 2-phosphoglycolate, a potent inhibitor of triose-P isomerase (EC 5.3.1.1). In its dephosphorylated form glycolate is exported to the cytoplasm where it is oxidized in the peroxisomes to glyoxylate. The hydrogen peroxide generated during this step is detoxified by catalases (see superoxide radicals degradation; [PMID 15012254]) in the peroxisome. Glyoxylate is then converted into glycine by two different enzymes: serine:glyoxylate aminotransferase (EC 2.6.1.45) and glutamate:glyoxylate aminotransferase (EC 2.6.1.4). The actual desired outcome is the conversion of glyoxylate into hydroxypyruvate, which is the other products of serine:glyoxylate aminotransferase (glyoxylate + L-serine ↔ hydroxypyruvate + glycine). Glycine is in fact converted into serine in the mitochondrion by glycine decarboxylase where it is extremely abundant. Glycine decarboxylase has four different subunit (P, H, T and L), which catalyze the transfer of a methylene group from glycine to tetrahydropteroyl mono-L-glutamate with the concomitant release of NH3 and CO2, and production of NADH. [Note: NH3, which is an extremely valuable resource, is efficiently refixed by glutamine synthetase (EC 6.3.1.2) in the chloroplast. Moreover, the release of CO2 during the formation of serine decreases the overall efficiency of photosynthesis.] The methylene group is then transferred to another glycine molecule to form serine by a serine hydroxylmetyltransferase (EC 2.1.2.1). Back in the peroxisome, serine is used to convert glyoxylate into hydroxypyruvate via serine:glyoxylate aminotransferase (EC 2.6.1.45) as mentioned above. The last of the peroxisome steps consists in the reduction of hydroxypyruvate into D-glycerate by an NADH-dependent hydroxypyruvate reductase. Glycerate is then redirected to the chloroplast where it is phosphorylated to 3-phospho-D-glycerate and reenters the Calvin cycle. The outcome of photorespiration is loss of CO2 and energy in photosynthetic cells. The biological function of photorespiration is not clear. One possibility is that photorespiration is necessary under conditions of high light intensity and low CO2 concentration (i.e. when stomata is closed under water stress) to dissipate excess ATP and reducing power from the photosynthesis light reactions, thus to prevent damage to the photosynthetic apparatus.

Reaction steps:
1. D-ribulose-1,5-bisphosphate + dioxygen => 2-phosphoglycolate + 3-phospho-D-glycerate + 2 H+ (EC 1.13.11; RXN-961)
   no enzyme is linked to this step in the database
2. H2O + 2-phosphoglycolate => glycolate + phosphate (EC 3.1.3.18; GPH-RXN)
   enzyme: phosphoglycolate phosphatase, encoded by Aqcoe4G129900, Aqcoe4G304300, Aqcoe4G304100
3. glycolate + dioxygen => glyoxylate + hydrogen peroxide (EC 1.1.3.15; RXN-969)
   no enzyme is linked to this step in the database
4. glycine + hydroxypyruvate <=> glyoxylate + L-serine (EC 2.6.1.45; SERINE-GLYOXYLATE-AMINOTRANSFERASE-RXN)
   enzyme: serine-glyoxylate aminotransferase, encoded by Aqcoe2G034800
5. H+ + hydroxypyruvate + NADH <=> D-glycerate + NAD+ (EC 1.1.1.29; GLYCERATE-DEHYDROGENASE-RXN)
   no enzyme is linked to this step in the database
6. D-glycerate + ATP => H+ + 3-phospho-D-glycerate + ADP (EC 2.7.1.31; GLY3KIN-RXN)
   enzyme: D-glycerate 3-kinase, encoded by Aqcoe7G397700
7. glycine + a tetrahydrofolate + NAD+ => a 5,10-methylenetetrahydrofolate + ammonium + CO2 + NADH (EC 1.4.1.27; GCVMULTI-RXN)
   enzyme: gcv system, encoded by Aqcoe1G166700
   follows step 4
8. L-glutamate + glyoxylate <=> 2-oxoglutarate + glycine (EC 2.6.1.4; GLYCINE-AMINOTRANSFERASE-RXN)
   enzyme: glycine transaminase, encoded by Aqcoe2G034800, Aqcoe5G404100
   follows step 3
9. glycine + a 5,10-methylenetetrahydrofolate + H2O <=> L-serine + a tetrahydrofolate (EC 2.1.2.1; GLYOHMETRANS-RXN)
   enzyme: 5,10-methylenetetrahydrofolate:glycine hydroxymethyltransferase, encoded by Aqcoe6G069100, Aqcoe2G405000, Aqcoe6G016600, Aqcoe1G205800
   follows step 7

Genes (11): Aqcoe4G129900, Aqcoe4G304300, Aqcoe4G304100, Aqcoe2G034800, Aqcoe7G397700, Aqcoe1G166700, Aqcoe5G404100, Aqcoe6G069100, Aqcoe2G405000, Aqcoe6G016600, Aqcoe1G205800
